# Streptococcus gallolyticus subsp. gallolyticus DSM 16831

Carbohydrate-active enzymes of this genome, by CAZy family (locus or protein name [GenBank protein]).
Taxonomy ID: 1258574
Lineage: cellular organisms; Bacteria; Bacillati; Bacillota; Bacilli; Lactobacillales; Streptococcaceae; Streptococcus; Streptococcus gallolyticus; Streptococcus gallolyticus subsp. gallolyticus
Glycoside Hydrolases (GH) in 52 proteins; GlycosylTransferases (GT) in 30 proteins; Polysaccharide Lyases (PL) in 2 proteins; Carbohydrate Esterases (CE) in 2 proteins; Carbohydrate-Binding Modules (CBM) in 15 proteins

GH1 (11): BTR42_00950 [AQP41195.1]; BTR42_06295 [AQP42241.1]; BTR42_05315 [AQP42047.1]; BTR42_09115 [AQP42793.1]; BTR42_02310 [AQP41459.1]; BTR42_08125 [AQP42597.1]; BTR42_05410 [AQP42066.1]; BTR42_05550 [AQP42094.1]; BTR42_07820 [AQP42538.1]; BTR42_06380 [AQP42258.1]; BTR42_00790 [AQP41163.1]
GH2 (1): BTR42_08340 [AQP42640.1]
GH3 (3): BTR42_09000 [AQP42770.1]; BTR42_09005 [AQP42771.1]; BTR42_08355 [AQP42643.1]
GH5+CBM65 (1): BTR42_01930 [AQP41385.1]
GH13 (4): BTR42_01000 [AQP41203.1]; BTR42_11685 [AQP43304.1]; BTR42_01005 [AQP41204.1]; BTR42_05520 [AQP42088.1]
GH13+CBM26+CBM26 (1): BTR42_09180 [AQP42806.1]
GH23 (1): BTR42_05505 [AQP42085.1]
GH25 (2): BTR42_07150 [AQP42406.1]; BTR42_08575 [AQP42687.1]
GH25+CBM50+CBM50 (1): BTR42_02640 [AQP41525.1]
GH29 (1): BTR42_08090 [AQP42590.1]
GH31 (1): BTR42_08065 [AQP42587.1]
GH32 (2): BTR42_10115 [AQP42991.1]; BTR42_07730 [AQP42520.1]
GH36 (4): BTR42_03230 [AQP41641.1]; BTR42_00980 [AQP41199.1]; BTR42_07740 [AQP42522.1]; BTR42_00850 [AQP41175.1]
GH42 (1): BTR42_08120 [AQP42596.1]
GH43 (1): BTR42_08375 [AQP42647.1]
GH53+CBM61 (1): BTR42_00970 [AQP41197.1]
GH70 (2): BTR42_05580 [AQP42100.1]; BTR42_05590 [AQP42102.1]
GH73 (3): BTR42_04045 [AQP41802.1]; BTR42_01700 [AQP41339.1]; BTR42_06835 [AQP42347.1]
GH77 (1): BTR42_07550 [AQP42486.1]
GH78 (3): BTR42_08365 [AQP42645.1]; BTR42_07850 [AQP42544.1]; BTR42_08395 [AQP42651.1]
GH106 (1): BTR42_08380 [AQP42648.1]
GH170 (1): BTR42_06335 [AQP42249.1]
GHnc (1): BTR42_12000 [AQP43365.1]
GT1 (2): BTR42_05570 [AQP42098.1]; BTR42_01595 [AQP41318.1]
GT2 (7): BTR42_07165 [AQP42409.1]; BTR42_10800 [AQP43127.1]; BTR42_07185 [AQP42413.1]; BTR42_07200 [AQP42416.1]; BTR42_05875 [AQP42159.1]; BTR42_02110 [AQP41421.1]; BTR42_02105 [AQP41420.1]
GT2+GT32 (1): BTR42_05085 [AQP42002.1]
GT4 (5): BTR42_08920 [AQP42754.1]; BTR42_05060 [AQP41997.1]; BTR42_03970 [AQP41787.1]; BTR42_08925 [AQP42755.1]; BTR42_07205 [AQP42417.1]
GT5 (1): BTR42_04225 [AQP41838.1]
GT8 (3): BTR42_01455 [AQP41290.1]; BTR42_05340 [AQP42052.1]; BTR42_01450 [AQP41289.1]
GT28 (1): BTR42_03265 [AQP41648.1]
GT35 (2): BTR42_04230 [AQP41839.1]; BTR42_07545 [AQP42485.1]
GT51 (3): BTR42_00380 [AQP41083.1]; BTR42_02680 [AQP41533.1]; BTR42_00665 [AQP41138.1]
GT119 (2): BTR42_08555 [AQP42683.1]; BTR42_08285 [AQP42629.1]
GT125 (1): BTR42_03575 [AQP41708.1]
GTnc (1): BTR42_05075 [AQP42000.1]
CE7 (1): BTR42_00870 [AQP41179.1]
CE9 (1): BTR42_02230 [AQP41443.1]
CBM13+GH5 (1): BTR42_00825 [AQP41170.1]
CBM41+CBM41+GH13+CBM41+CBM41+CBM48+GH13 (1): BTR42_08205 [AQP42613.1]
CBM41+CBM48+GH13 (1): BTR42_04205 [AQP41834.1]
CBM48+GH13 (1): BTR42_04210 [AQP41835.1]
CBM50 (2): BTR42_10650 [AQP43098.1]; BTR42_12005 [AQP43366.1]
CBM107+CBM13+PL9 (1): BTR42_08905 [AQP42751.1]
CBM107+PL9 (1): BTR42_08910 [AQP42752.1]